Inorganic Ion Transport and Metabolism in Algoriphagus marincola DSM 16067
Subsystem of EMBL GEMs Algoriphagus marincola DSM 16067, a genome-scale metabolic model of Algoriphagus marincola DSM 16067. It holds 19 reactions and 10 genes.
The model file names no subsystems; reactions are grouped by the subsystem or pathway that their identifiers have in BiGG, VMH, KEGG or MetaCyc, so a group may be only a fragment of its pathway.

1. Calcium / sodium antiporter (1:1) (CAt6pp)
   Calcium [cytosol] + Sodium [periplasm] <-> Sodium [cytosol] + Calcium [periplasm]
   Genes: WP_026947956.1

2. Chloride transport out via proton antiport (2:1) (periplasm) (CLt3_2pp)
   H+ [cytosol] + 2 Chloride [periplasm] -> 2 Chloride [cytosol] + H+ [periplasm]
   Genes: WP_026946396.1

3. Cobalt (Co+2) transport out via proton antiport (periplasm) (COBALT2t3pp)
   Co2+ [cytosol] + H+ [periplasm] -> H+ [cytosol] + Co2+ [periplasm]
   Genes: WP_026946503.1

4. Copper transport in via permease (no H+) (CU2tpp)
   Cu2+ [periplasm] -> Cu2+ [cytosol]

5. Iron (II) transport via ABC system (periplasm) (FE2abcpp)
   ATP [cytosol] + H2O [cytosol] + Fe2+ [periplasm] -> ADP [cytosol] + Fe2+ [cytosol] + H+ [cytosol] + Phosphate [cytosol]
   Genes: WP_026945740.1 or WP_026947831.1

6. Potassium transport in via proton symport (periplasm) (Kt2pp)
   H+ [periplasm] + Potassium [periplasm] -> H+ [cytosol] + Potassium [cytosol]
   Genes: WP_026946515.1

7. Magnesium (Mg+2) ABC transporter (ubtake, periplasm) (MG2uabcpp), EC 3.6.3.2
   ATP [cytosol] + H2O [cytosol] + Magnesium [periplasm] -> ADP [cytosol] + H+ [cytosol] + Magnesium [cytosol] + Phosphate [cytosol]
   Genes: WP_026945938.1 or WP_035483153.1

8. Manganese (Mn+2) transport out via proton antiport (periplasm) (MN2t3pp)
   Mn2+ [cytosol] + H+ [periplasm] -> H+ [cytosol] + Mn2+ [periplasm]
   Genes: WP_026946503.1

9. Molybdate transport via ABC system (periplasm) (MOBDabcpp), EC 3.6.3.29
   ATP [cytosol] + H2O [cytosol] + Molybdate [periplasm] -> ADP [cytosol] + H+ [cytosol] + Molybdate [cytosol] + Phosphate [cytosol]

10. Sodium transport out via proton antiport (cytoplasm to periplasm) (NAt3pp)
   Sodium [cytosol] + H+ [periplasm] -> H+ [cytosol] + Sodium [periplasm]
   Genes: WP_026947477.1 or WP_026947766.1

11. Ammonia reversible transport (periplasm) (NH4tpp)
   Ammonium [periplasm] <-> Ammonium [cytosol]
   Genes: none (spontaneous)

12. Nickle (Ni+2) transport out via proton antiport (periplasm) (NI2t3pp)
   Nickel [cytosol] + H+ [periplasm] -> H+ [cytosol] + Nickel [periplasm]
   Genes: WP_026946503.1

13. Salmochelin S4 Fe III transport via ABC system periplasm (SALCHS4FEabcpp)
   ATP [cytosol] + H2O [cytosol] + Salmochelin-S4-Fe-III [periplasm] -> ADP [cytosol] + H+ [cytosol] + Phosphate [cytosol] + Salmochelin-S4-Fe-III [cytosol]

14. Salmochelin S4 Fe III reduction Fe III unloading (SALCHS4FER3)
   Reduced riboflavin + 2 Salmochelin-S4-Fe-III -> 2 Fe2+ + 2 H+ + Riboflavin + 2 Salmochelin-S4  (cytosol)

15. Salmochelin S4 transport secretion periplasm (SALCHS4tex)
   H+ [periplasm] + Salmochelin-S4 [periplasm] -> H+ [cytosol] + Salmochelin-S4 [extracellular space]

16. Sulfate transport in via proton symport (periplasm to cytoplasm) (SO4t2pp)
   H+ [periplasm] + Sulfate [periplasm] -> H+ [cytosol] + Sulfate [cytosol]

17. Zinc (Zn+2) transport out via proton antiport (periplasm) (ZN2t3pp)
   Zinc [cytosol] + H+ [periplasm] -> H+ [cytosol] + Zinc [periplasm]
   Genes: WP_026946503.1

18. Cadmium (Cd+2) transport out via proton antiport (periplasm) (CD2t3pp)
   Cadmium [cytosol] + H+ [periplasm] -> H+ [cytosol] + Cadmium [periplasm]
   Genes: WP_026946503.1

19. Cadmium (+2) transport in via permease (no H+) (CD2tpp)
   Cadmium [periplasm] -> Cadmium [cytosol]

Genes: WP_026947956.1, WP_026946503.1, WP_026946396.1, WP_026945740.1, WP_026947831.1, WP_026946515.1, WP_026945938.1, WP_035483153.1, WP_026947477.1, WP_026947766.1